Pathway: O-Antigen repeat unit biosynthesis - Streptomyces subrutilus
KEGG pathway ssub00542
Organism: Streptomyces subrutilus (Prokaryotes > Bacteria > Actinomycetota > Streptomyces)
The steps and any description are KEGG's general ones. This genome's genes are matched to them by orthology.
Class: Metabolism > Glycan biosynthesis and metabolism

Genes:
CP968_10975: undecaprenyl/decaprenyl-phosphate alpha-N-acetylglucosaminyl 1-phosphate transferase [K02851; EC 2.7.8.33, 2.7.8.35]
